Terpenoid backbone biosynthesis - Kryptolebias marmoratus (mangrove rivulus)
KEGG pathway kmr00900
Organism: Kryptolebias marmoratus (mangrove rivulus) (Eukaryotes > Animals > Fishes > other Teleostei)
The steps and any description are KEGG's general ones. This genome's genes are matched to them by orthology.
Class: Metabolism > Metabolism of terpenoids and polyketides

## C5 isoprenoid biosynthesis, mevalonate pathway (module M00095, complete in this genome)
1) Acetyl-CoA <=> Acetoacetyl-CoA. 2 Acetyl-CoA <=> CoA + Acetoacetyl-CoA (R00238, EC 2.3.1.9). Catalysed by acetyl-CoA C-acetyltransferase: acat2 (108233511), acat1 (108247968).
2) Acetoacetyl-CoA + Acetyl-CoA => (S)-3-Hydroxy-3-methylglutaryl-CoA. (S)-3-Hydroxy-3-methylglutaryl-CoA + CoA <=> Acetyl-CoA + H2O + Acetoacetyl-CoA (R01978, EC 2.3.3.10). Catalysed by hydroxymethylglutaryl-CoA synthase: hmgcs1 (108242506).
3) (S)-3-Hydroxy-3-methylglutaryl-CoA => (R)-Mevalonate. (R)-Mevalonate + CoA + 2 NADP+ <=> (S)-3-Hydroxy-3-methylglutaryl-CoA + 2 NADPH + 2 H+ (R02082, EC 1.1.1.34). Catalysed by hydroxymethylglutaryl-CoA reductase (NADPH): 108244757, hmgcra (108250729).
4) (R)-Mevalonate => (R)-5-Phosphomevalonate. ATP + (R)-Mevalonate <=> ADP + (R)-5-Phosphomevalonate (R02245, EC 2.7.1.36). Catalysed by mevalonate kinase: mvk (108234445).
5) (R)-5-Phosphomevalonate => (R)-5-Diphosphomevalonate. ATP + (R)-5-Phosphomevalonate <=> ADP + (R)-5-Diphosphomevalonate (R03245, EC 2.7.4.2). Catalysed by phosphomevalonate kinase: pmvk (108228470).
6) (R)-5-Diphosphomevalonate => Isopentenyl diphosphate. ATP + (R)-5-Diphosphomevalonate <=> ADP + Orthophosphate + Isopentenyl diphosphate + CO2 (R01121, EC 4.1.1.33). Catalysed by diphosphomevalonate decarboxylase: mvda (108251059).
7) Isopentenyl diphosphate <=> Dimethylallyl diphosphate (R01123, EC 5.3.3.2). Catalysed by isopentenyl-diphosphate Delta-isomerase: idi1 (108248832).

## C10-C20 isoprenoid biosynthesis, non-plant eukaryotes (module M00367, complete in this genome)
1) Dimethylallyl diphosphate + Isopentenyl diphosphate => Geranyl diphosphate. Dimethylallyl diphosphate + Isopentenyl diphosphate <=> Diphosphate + Geranyl diphosphate (R01658, EC 2.5.1.1). Catalysed by farnesyl diphosphate synthase: fdps (108241053); geranylgeranyl diphosphate synthase, type III: ggps1 (108240652).
2) Geranyl diphosphate + Isopentenyl diphosphate => trans,trans-Farnesyl diphosphate. Geranyl diphosphate + Isopentenyl diphosphate <=> Diphosphate + trans,trans-Farnesyl diphosphate (R02003, EC 2.5.1.10). Catalysed by farnesyl diphosphate synthase: fdps; geranylgeranyl diphosphate synthase, type III: ggps1.
3) trans,trans-Farnesyl diphosphate + Isopentenyl diphosphate => Geranylgeranyl diphosphate. trans,trans-Farnesyl diphosphate + Isopentenyl diphosphate <=> Diphosphate + Geranylgeranyl diphosphate (R02061, EC 2.5.1.29). Catalysed by geranylgeranyl diphosphate synthase, type III: ggps1.

## Further reactions
- trans,trans-Farnesyl diphosphate => ditrans,polycis-Polyprenyl diphosphate. trans,trans-Farnesyl diphosphate + n Isopentenyl diphosphate <=> ditrans,polycis-Polyprenyl diphosphate + n Diphosphate (R05556, EC 2.5.1.87). Catalysed by ditrans,polycis-polyprenyl diphosphate synthase: dhdds (108240318); dehydrodolichyl diphosphate syntase complex subunit NUS1: nus1 (108228908).
- trans,trans-Farnesyl diphosphate => all-trans-Decaprenyl diphosphate. trans,trans-Farnesyl diphosphate + 7 Isopentenyl diphosphate <=> all-trans-Decaprenyl diphosphate + 7 Diphosphate (R09249, EC 2.5.1.91). Catalysed by decaprenyl-diphosphate synthase subunit 1: pdss1 (108230401); decaprenyl-diphosphate synthase subunit 2: pdss2 (108241752).
- trans,trans-Farnesyl diphosphate => S-Farnesyl protein. trans,trans-Farnesyl diphosphate + Protein-cysteine <=> S-Farnesyl protein + Diphosphate (R09844, EC 2.5.1.58). Catalysed by protein farnesyltransferase subunit beta: fntb (108233508); protein farnesyltransferase/geranylgeranyltransferase type-1 subunit alpha: fnta (108228747).
- S-Farnesyl protein => Protein C-terminal S-farnesyl-L-cysteine. S-Farnesyl protein + H2O <=> Protein C-terminal S-farnesyl-L-cysteine + Peptide (R09845, EC 3.4.24.84). Catalysed by STE24 endopeptidase: 108232691, 108233825; intramembrane prenyl-peptidase: rce1a (108242254).
- Protein C-terminal S-farnesyl-L-cysteine => Protein C-terminal S-farnesyl-L-cysteine methyl ester. S-Adenosyl-L-methionine + Protein C-terminal S-farnesyl-L-cysteine <=> S-Adenosyl-L-homocysteine + Protein C-terminal S-farnesyl-L-cysteine methyl ester (R04496, EC 2.1.1.100). Catalysed by protein-S-isoprenylcysteine O-methyltransferase: icmt (108250891).
- Farnesylcysteine => 2-trans,6-trans-Farnesal. Farnesylcysteine + Oxygen + H2O <=> 2-trans,6-trans-Farnesal + L-Cysteine + Hydrogen peroxide (R09562, EC 1.8.3.5, 1.8.3.6). Catalysed by prenylcysteine oxidase / farnesylcysteine lyase: pcyox1 (108232575), 108238884.

## Modules complete in this genome
- C10-C20 isoprenoid biosynthesis, non-plant eukaryotes (M00367)
- C5 isoprenoid biosynthesis, mevalonate pathway (M00095)
